One subsystem of AGORA2 Ralstonia sp 5 7 47FAA, a genome-scale metabolic model of Ralstonia sp 5 7 47FAA, version 2.01: 8 reactions and 11 genes.

1. CDPglucose 4,6-hydro-lyase, EC 4.2.1.45
   CDPglucose → CDP-4-dehydro-6-deoxy-D-glucose + Water  (cytosol)
   Genes: 658664.3.peg.505

2. Glutamine-Fructose-6-Phosphate Transaminase, EC 2.6.1.16
   D-Fructose 6-phosphate + L-glutamine → D-Glucosamine 6-phosphate + L-glutamate  (cytosol)
   Genes: 658664.3.1716.peg or 658664.3.4768.peg

3. UDP-N-Acetylglucosamine Diphosphorylase, EC 2.7.7.23
   N-Acetyl-D-glucosamine 1-phosphate + proton + UTP → Diphosphate + UDP-N-acetyl-alpha-D-glucosamine(2-)  (cytosol)
   Genes: 658664.3.1717_5_4.peg

4. UDP-N-acetylglucosamine 2-epimerase, EC 5.1.3.14
   UDP-N-acetyl-alpha-D-glucosamine(2-) ⇌ UDP-N-acetyl-D-mannosamine  (cytosol)
   Genes: 658664.3.peg.566

5. UDP-N-acetyl-D-glucosamine 2-epimerase (Hydrolysis), EC 3.2.1.183, 5.1.3.14, 5.1.3.7
   Water + UDP-N-acetyl-alpha-D-glucosamine(2-) ⇌ N-acetyl-D-mannosamine + proton + UDP  (cytosol)
   Genes: 658664.3.peg.566

6. UDP-N-Acetylglucosamine 4-Epimerase, EC 5.1.3.7
   UDP-N-acetyl-alpha-D-glucosamine(2-) ⇌ UDP-N-acetyl-D-galactosamine(2-)  (cytosol)
   Genes: 658664.3.peg.312 or 658664.3.peg.4022 or (658664.3.peg.4245 and 658664.3.peg.893)

7. UDP-N-acetylglucosamine acyltransferase, EC 2.3.1.129
   (R)-3-Hydroxytetradecanoyl-[acyl-carrier protein] + UDP-N-acetyl-alpha-D-glucosamine(2-) ⇌ acyl carrier protein + UDP-3-O-(3-hydroxytetradecanoyl)-N-acetylglucosamine  (cytosol)
   Genes: 658664.3.peg.3593

8. UDP-N-acetylglucosamine 1-carboxyvinyltransferase (EC 2.5.1.7)
   Phosphoenolpyruvate + UDP-N-acetyl-alpha-D-glucosamine(2-) ⇌ hydrogenphosphate + UDP-N-acetyl-3-O-(1-carboxyvinyl)-D-glucosamine  (cytosol)
   Genes: 658664.3.peg.4384

Subsystem: Aminosugar metabolism